Phosphatidylglycerol biosynthesis in Nasonia vitripennis

Class: Phospholipid metabolism. Proteins placed by automatic annotation (unreviewed entries).

Sub-pathway: phosphatidylglycerol from CDP-diacylglycerol
Step 1 of 2: CDP-diacylglycerol--glycerol-3-phosphate 1-phosphatidyltransferase (EC 2.7.8.5). Genes: 100121909 (A0A7M7GAG8)
  a CDP-1,2-diacyl-sn-glycerol + sn-glycerol 3-phosphate = a 1,2-diacyl-sn-glycero-3-phospho-(1'-sn-glycero-3'-phosphate) + CMP + H(+) [RHEA:12593]
